L-valine degradation in Cyclopterus lumpus

Class: Amino-acid degradation. Proteins placed by automatic annotation (unreviewed entries).

Member: 3-hydroxyisobutyrate dehydrogenase (EC 1.1.1.31). Genes: hibadhb (A0A8C2XJS6), hibadha (A0A8C3AIU1)
  3-hydroxy-2-methylpropanoate + NAD(+) = 2-methyl-3-oxopropanoate + NADH + H(+) [RHEA:17681]
Member: 3-hydroxyisobutyryl-CoA hydrolase (EC 3.1.2.4). Genes: ENSCLMG00005014154.1 (A0A8C2ZMD5)
  3-hydroxy-2-methylpropanoyl-CoA + H2O = 3-hydroxy-2-methylpropanoate + CoA + H(+) [RHEA:20888]
